Organism: Roseivivax marinus TCYB24, genome GCF_022410435.1 (Alphaproteobacteria); 5 of 10 orthologous groups of one pathway present.

- ThrA, Homoserine dehydrogenase (COG0460; EC 1.1.1.3): LVO79_RS05470 (WP_092812036.1, 428 aa)
- MetA, Homoserine O-succinyltransferase (COG1897; EC 2.3.1.46): LVO79_RS06375 (WP_043841647.1, 308 aa)
- MetC, Cystathionine gamma-synthase (COG0626; EC 2.5.1.48): LVO79_RS08145 (WP_240093939.1, 402 aa), LVO79_RS12170 (WP_240092210.1, 397 aa)
- MET17, O-acetylhomoserine sulfhydrylase (COG2873; EC 2.5.1.49): LVO79_RS03185 (WP_240093354.1, 428 aa)
- MetK, S-adenosylmethionine synthetase (COG0192; EC 2.5.1.6): LVO79_RS02280 (WP_240093227.1, 393 aa)
Not found in this genome: MET2 (COG2021), MetE (COG0620), MetH1 (COG0646), MetH2 (COG1410), MetK2 (COG1812)

Pathway or system: Methionine biosynthesis.
